Xylan degradation in Aspergillus thermomutatus

Class: Glycan degradation. Proteins placed by automatic annotation (unreviewed entries).

Other members. Genes: CDV56_100643 (A0A397FY06), CDV56_100099 (A0A397G4P5), CDV56_102207 (A0A397G7N9), CDV56_100565 (A0A397GC92), CDV56_104645 (A0A397GSI8), CDV56_104357 (A0A397GXP8), CDV56_107280 (A0A397H2U3), CDV56_102144 (A0A397H5T7), CDV56_100752 (A0A397H6V3), CDV56_108388 (A0A397H9V3)
